Organism: Magnetospirillum aberrantis SpK. Proteins placed by automatic annotation (unreviewed entries).

Sub-pathway: CMP-3-deoxy-D-manno-octulosonate from 3-deoxy-D-manno-octulosonate and CTP
Step 1 of 1: 3-deoxy-manno-octulosonate cytidylyltransferase (EC 2.7.7.38). Genes: kdsB (G4223_00765, A0A7C9URK1)
  3-deoxy-alpha-D-manno-oct-2-ulosonate + CTP = CMP-3-deoxy-beta-D-manno-octulosonate + diphosphate [RHEA:23448]

Pathway: CMP-3-deoxy-D-manno-octulosonate biosynthesis (nucleotide-sugar biosynthesis) in Magnetospirillum aberrantis SpK.
